L-lysine biosynthesis I in Chlorella ohadii
Subsystem of Chlorella Ohadii GEM (fayazsoleymani/c_ohadii_GEM), a genome-scale metabolic model of Chlorella ohadii. It holds 6 reactions and 10 genes.

1. aspartokinase;aspartate kinase I;aspartate kinase II;aspartate kinase III, EC 2.7.2.4
   L-aspartate + ATP → L-aspartyl-4-phosphate + ADP  (cytoplasm)
   Genes: KAI7836463.1 and KAI7842465.1 and KAI7842466.1 and KAI7846055.1

2. diaminopimelate decarboxylase, EC 4.1.1.20
   meso-diaminopimelate + H+ → CO2 + L-lysine  (cytoplasm)
   Genes: KAI7844649.1 or KAI7844650.1

3. 4-hydroxy-tetrahydrodipicolinate synthase;dihydrodipicolinate synthase, EC 4.3.3.7
   L-aspartate 4-semialdehyde + pyruvate → (2S,4S)-4-hydroxy-2,3,4,5-tetrahydrodipicolinate + H2O + H+  (cytoplasm)
   Genes: KAI7838142.1

4. 4-hydroxy-tetrahydrodipicolinate reductase, EC 1.17.1.8
   (2S,4S)-4-hydroxy-2,3,4,5-tetrahydrodipicolinate + NADH-P-OR-NOP + H+ → NAD-P-OR-NOP + H2O + (S)-2,3,4,5-tetrahydrodipicolinate  (cytoplasm)
   Genes: KAI7843316.1

5. diaminopimelate epimerase, EC 5.1.1.7
   L,L-diaminopimelate → meso-diaminopimelate  (chloroplast)
   Genes: KAI7846034.1

6. aspartate-semialdehyde dehydrogenase;aspartate semialdehyde dehydrogenase;aspartate-beta-semialdehyde dehydrogenase, EC 1.2.1.11
   H+ + NADPH + L-aspartyl-4-phosphate → phosphate + NADP+ + L-aspartate 4-semialdehyde  (mitochondrion)
   Genes: KAI7841084.1